Fatty acid beta-oxidation in Roseibium marinum

Class: Lipid metabolism. Proteins placed by automatic annotation (unreviewed entries).

Member: 3-hydroxyacyl-CoA dehydrogenase (EC 1.1.1.35). Genes: CLV41_10394 (A0A2S3UWT8), CLV41_101210 (A0A2S3V1A9), CLV41_101353 (A0A2S3V1Q4), CLV41_1011380 (A0A2S3V4P3)
  a (3S)-3-hydroxyacyl-CoA + NAD(+) = a 3-oxoacyl-CoA + NADH + H(+) [RHEA:22432]
Other members. Genes: CLV41_11478 (A0A2S3UL16)
